Shigella flexneri SWHEFF_67

Carbohydrate-active enzymes of this genome, by CAZy family (locus or protein name [GenBank protein]).
Taxonomy ID: 623
Lineage: cellular organisms; Bacteria; Pseudomonadati; Pseudomonadota; Gammaproteobacteria; Enterobacterales; Enterobacteriaceae; Shigella
Glycoside Hydrolases (GH) in 46 proteins; GlycosylTransferases (GT) in 42 proteins; Carbohydrate Esterases (CE) in 4 proteins; Carbohydrate-Binding Modules (CBM) in 9 proteins

GH1 (3): HUZ75_21880 (BglB) [ULJ54723.1]; HUZ75_04030 (BglA) [ULJ51565.1]; HUZ75_04990 (AscB) [ULJ51736.1]
GH2 (3): HUZ75_17125 (LacZ) [ULJ53894.1]; HUZ75_03090 (EbgA) [ULJ51392.1]; HUZ75_10365 (UidA) [ULJ52686.1]
GH3 (2): HUZ75_13040 (NagZ) [ULJ53141.1]; HUZ75_07735 (BglX) [ULJ52222.1]
GH4 (3): HUZ75_09765 (CelF) [ULJ52577.1]; HUZ75_19940 (MelA) [ULJ54383.1]; HUZ75_00105 [ULJ50847.1]
GH8 (1): HUZ75_00905 (BcsZ) [ULJ50995.1]
GH13 (4): HUZ75_11905 (YcjM) [ULJ52947.1]; HUZ75_00690 (MalS) [ULJ50955.1]; HUZ75_19315 (TreC) [ULJ54267.1]; HUZ75_08775 (AmyA) [ULJ52395.1]
GH23 (4): HUZ75_05605 (MltF) [ULJ51840.1]; HUZ75_12615 (EmtA) [ULJ53073.1]; HUZ75_18765 (SltY) [ULJ54177.1]; HUZ75_03720 (MltC) [ULJ51510.1]
GH23+CBM50+CBM50 (1): HUZ75_17680 (MltD) [ULJ53984.1]
GH24 (3): HUZ75_16180 [ULJ53718.1]; HUZ75_10700 [ULJ52745.1]; HUZ75_14440 [ULJ53404.1]
GH25 (1): HUZ75_07925 [ULJ52256.1]
GH31 (1): HUZ75_00235 (YicI) [ULJ50871.1]
GH37 (2): HUZ75_12595 (TreA) [ULJ53069.1]; HUZ75_00965 (TreF) [ULJ51006.1]
GH38 (1): HUZ75_15185 (MngB) [ULJ53539.1]
GH63 (1): HUZ75_03070 (YgjK) [ULJ51388.1]
GH65 (1): HUZ75_11870 (YcjT) [ULJ52941.1]
GH73 (1): HUZ75_13165 (FlgJ) [ULJ53165.1]
GH77 (1): HUZ75_01495 (MalQ) [ULJ51102.1]
GH102 (1): HUZ75_04490 (MltA) [ULJ51642.1]
GH103 (1): HUZ75_05065 (MltB) [ULJ51749.1]
GH104 (1): HUZ75_12865 [ULJ53109.1]
GH186 (2): HUZ75_13325 (MdoG) [ULJ53197.1]; HUZ75_11480 (OpgD) [ULJ52872.1]
GHnc (4): HUZ75_00695 [ULJ50956.1]; HUZ75_22695 [ULJ55007.1]; HUZ75_04280 [ULJ51606.1]; HUZ75_13090 (YceG) [ULJ53150.1]
GT2 (10): HUZ75_08285 [ULJ52314.1]; HUZ75_00895 (BcsA) [ULJ50993.1]; HUZ75_00435 (WaaH) [ULJ50910.1]; HUZ75_13320 (MdoH) [ULJ53196.1]; HUZ75_13440 (PgaC) [ULJ53215.1]; HUZ75_08145 (WcaA) [ULJ52290.1]; HUZ75_07045 (ArnC) [ULJ52105.1]; HUZ75_08295 [ULJ52316.1]; HUZ75_08165 (WcaE) [ULJ52294.1]; HUZ75_00395 [ULJ50903.1]
GT4 (6): HUZ75_00365 [ULJ50897.1]; HUZ75_08355 [ULJ52327.1]; HUZ75_08290 [ULJ52315.1]; HUZ75_08190 (WcaI) [ULJ52299.1]; HUZ75_08220 (WcaL) [ULJ52305.1]; HUZ75_08350 [ULJ52326.1]
GT4+GT4+GT4 (1): HUZ75_08345 [ULJ52325.1]
GT5 (1): HUZ75_01435 (GlgA) [ULJ51091.1]
GT8 (3): HUZ75_00380 [ULJ50900.1]; HUZ75_00375 (WaaO) [ULJ50899.1]; HUZ75_00390 [ULJ50902.1]
GT9 (3): HUZ75_00410 (RfaF) [ULJ50906.1]; HUZ75_00405 (RfaC) [ULJ50905.1]; HUZ75_00360 (RfaQ) [ULJ50896.1]
GT19 (1): HUZ75_17830 (LpxB) [ULJ54007.1]
GT20 (1): HUZ75_08935 (OtsA) [ULJ52422.1]
GT26 (1): HUZ75_21520 (RffM) [ULJ54659.1]
GT28 (1): HUZ75_18255 (MurG) [ULJ54088.1]
GT30 (1): HUZ75_00355 (WaaA) [ULJ50895.1]
GT35 (2): HUZ75_01490 (MalP) [ULJ51101.1]; HUZ75_01440 (GlgP) [ULJ51092.1]
GT51 (4): HUZ75_05800 (PbpC) [ULJ51879.1]; HUZ75_17995 (MrcB) [ULJ54039.1]; HUZ75_01595 (MrcA) [ULJ51122.1]; HUZ75_02515 (MtgA) [ULJ51288.1]
GT56 (1): HUZ75_21530 (RffT) [ULJ54661.1]
GT83 (1): HUZ75_07030 (ArnT) [ULJ52102.1]
GT119 (2): HUZ75_15640 (MrdB) [ULJ53616.1]; HUZ75_18260 (FtsW) [ULJ54089.1]
GT120 (1): HUZ75_21525 (WzyE) [ULJ54660.1]
GT121 (1): HUZ75_00400 [ULJ50904.1]
GTnc (1): HUZ75_08155 (WcaC) [ULJ52292.1]
CE8 (1): HUZ75_14960 [ULJ53504.1]
CE9 (1): HUZ75_15450 (NagA) [ULJ53587.1]
CE11 (1): HUZ75_18225 (LpxC) [ULJ54082.1]
CEnc (1): HUZ75_09770 (ChbG) [ULJ52578.1]
CBM5+CBM5+CBM5+CBM5+CBM5+GH18 (1): HUZ75_01885 (ChiA) [ULJ51179.1]
CBM34+GH13 (1): HUZ75_16865 (MalZ) [ULJ53849.1]
CBM48+GH13 (2): HUZ75_01420 (GlgB) [ULJ51088.1]; HUZ75_01425 (GlgX) [ULJ51089.1]
CBM50 (4): HUZ75_04855 (NlpD) [ULJ51710.1]; HUZ75_04225 [ULJ51600.1]; HUZ75_05240 (KbP) [ULJ51779.1]; HUZ75_09140 (MepM) [ULJ52457.1]